Amino acid metabolism > degradation > threonine > threonine dehydratase
Sequoiadendron giganteum, MapMan bin assignment (PLAZA 5.0)

Identifier: 4.2.5.2
Parent bin: Amino acid metabolism > degradation > threonine

Genes assigned to this bin (2):
- SEGI_11953
- SEGI_35712
